Gut microbiome atlas model msp_0767: Fatty acid biosynthesis
Organism: unclassified Tyzzerella (metagenomic species pangenome msp_0767)
28 reactions.
The model file names no subsystems; reactions are grouped by the subsystem or pathway that their identifiers have in BiGG, VMH, KEGG or MetaCyc, so a group may be only a fragment of its pathway.

reaction | equation | compartment | EC | gene rule | PMID
Acetyl-CoA:carbon-dioxide ligase (ADP-forming) | ATP + Acetyl-CoA + H2CO3 <=> ADP + Phosphate + H+ + Malonyl-CoA | cytosol | 6.4.1.2 | - | -
malonyl-ACP:[acyl-carrier-protein] transferase | Malonyl-CoA + ACP <=> CoA + Malonyl-acyl-carrierprotein- | cytosol | 2.3.1.0, 2.3.1.39, 2.3.1.85, 2.3.1.86 | - | -
Octanoyl-[acyl-carrier protein]:malonyl-[acyl-carrier-protein] | H+ + Octanoyl-ACP + Malonyl-acyl-carrierprotein- => CO2 + 3-oxodecanoyl-acp + ACP | cytosol | 2.3.1.41, 2.3.1.85, 2.3.1.86, 2.3.1.179, 2.3.1.180 | - | -
(3R)-3-Hydroxydecanoyl-[acyl-carrier-protein]:NADP+ oxidoreductase | NADPH + H+ + 3-oxodecanoyl-acp => NADP + (R)-3-Hydroxydecanoyl-[acyl-carrier protein] | cytosol | 1.1.1.100, 2.3.1.85, 2.3.1.86 | - | -
(3R)-3-Hydroxybutanoyl-[acyl-carrier-protein] hydro-lyase | (R)-3-Hydroxydecanoyl-[acyl-carrier protein] <=> H2O + (2E)-Decenoyl-[acp] | cytosol | 2.3.1.85, 2.3.1.86, 4.2.1.58, 4.2.1.60, 4.2.1.61 | - | -
Tetradecanoyl-[acyl-carrier protein]:malonyl-[acyl-carrier-protein] | H+ + Myristoyl-ACP + Malonyl-acyl-carrierprotein- => CO2 + 3-oxohexadecanoyl-acp + ACP | cytosol | 2.3.1.41, 2.3.1.85, 2.3.1.86, 2.3.1.179, 2.3.1.180 | - | -
(3R)-3-Hydroxypalmitoyl-[acyl-carrier-protein]:NADP+ oxidoreductase | NADPH + H+ + 3-oxohexadecanoyl-acp => NADP + R-3-hydroxypalmitoyl-acyl-carrierprotein- | cytosol | 1.1.1.100, 2.3.1.85, 2.3.1.86 | - | -
(3R)-3-Hydroxypalmitoyl-[acyl-carrier-protein] hydro-lyase | R-3-hydroxypalmitoyl-acyl-carrierprotein- <=> H2O + (2E)-Hexadecenoyl-[acp] | cytosol | 2.3.1.85, 2.3.1.86, 4.2.1.61 | - | -
dodecanoyl-[acyl-carrier-protein]:malonyl-[acyl-carrier-protein] | H+ + Dodecanoyl-ACP + Malonyl-acyl-carrierprotein- => CO2 + 3-oxotetradecanoyl-acp + ACP | cytosol | 2.3.1.41, 2.3.1.85, 2.3.1.86, 2.3.1.179, 2.3.1.180 | - | -
(3R)-3-Hydroxytetradecanoyl-[acyl-carrier-protein]:NADP+ | NADPH + H+ + 3-oxotetradecanoyl-acp => NADP + HMA | cytosol | 1.1.1.100, 2.3.1.85, 2.3.1.86 | - | -
(3R)-3-Hydroxypalmitoyl-[acyl-carrier-protein] hydro-lyase | HMA <=> H2O + (2E)-Tetradecenoyl-[acp] | cytosol | 2.3.1.85, 2.3.1.86, 4.2.1.61 | - | -
butyryl-[acyl-carrier protein]:malonyl-[acyl-carrier-protein] | H+ + Butyryl-ACP + Malonyl-acyl-carrierprotein- => CO2 + 3-Oxohexanoyl-[acp] + ACP | cytosol | 2.3.1.41, 2.3.1.85, 2.3.1.86, 2.3.1.179, 2.3.1.180 | - | -
(3R)-3-Hydroxyhexanoyl-[acyl-carrier-protein]:NADP+ oxidoreductase | NADPH + H+ + 3-Oxohexanoyl-[acp] => NADP + D-3-Hydroxyhexanoyl-[acp] | cytosol | 1.1.1.100, 2.3.1.85, 2.3.1.86 | - | -
(3R)-3-Hydroxybutanoyl-[acyl-carrier-protein] hydro-lyase | D-3-Hydroxyhexanoyl-[acp] <=> H2O + (2E)-Hexenoyl-[acp] | cytosol | 2.3.1.85, 2.3.1.86, 4.2.1.58 | - | -
Acyl-[acyl-carrier-protein]:malonyl-[acyl-carrier-protein] | H+ + Malonyl-acyl-carrierprotein- + Acetyl-ACP => CO2 + Acetoacetyl-ACP + ACP | cytosol | 2.3.1.41, 2.3.1.85, 2.3.1.86, 2.3.1.179, 2.3.1.180 | - | -
(3R)-3-Hydroxybutanoyl-[acyl-carrier protein]:NADP+ oxidoreductase | NADP + (R)-3-Hydroxybutanoyl-[acyl-carrier protein] <=> NADPH + H+ + Acetoacetyl-ACP | cytosol | 1.1.1.100, 2.3.1.85, 2.3.1.86 | - | -
Decanoyl-[acyl-carrier protein]:malonyl-[acyl-carrier-protein] | H+ + Decanoyl-ACP + Malonyl-acyl-carrierprotein- => CO2 + 3-oxododecanoyl-acp + ACP | cytosol | 2.3.1.41, 2.3.1.85, 2.3.1.86, 2.3.1.179, 2.3.1.180 | - | -
(3R)-3-Hydroxydodecanoyl-[acyl-carrier-protein]:NADP+ oxidoreductase | NADPH + H+ + 3-oxododecanoyl-acp => NADP + D-3-Hydroxydodecanoyl-[acp] | cytosol | 1.1.1.100, 2.3.1.85, 2.3.1.86 | - | -
(3R)-3-Hydroxybutanoyl-[acyl-carrier-protein] hydro-lyase | D-3-Hydroxydodecanoyl-[acp] <=> H2O + (2E)-Dodecenoyl-[acp] | cytosol | 2.3.1.85, 2.3.1.86, 4.2.1.58, 4.2.1.60, 4.2.1.61 | - | -
hexanoyl-[acyl-carrier protein]:malonyl-[acyl-carrier-protein] | H+ + Hexanoyl-ACP + Malonyl-acyl-carrierprotein- => CO2 + 3-oxooctanoyl-acp + ACP | cytosol | 2.3.1.41, 2.3.1.85, 2.3.1.86, 2.3.1.179, 2.3.1.180 | - | -
(3R)-3-Hydroxyoctanoyl-[acyl-carrier-protein]:NADP+ oxidoreductase | NADPH + H+ + 3-oxooctanoyl-acp => NADP + (R)-3-Hydroxyoctanoyl-[acyl-carrier protein] | cytosol | 1.1.1.100, 2.3.1.85, 2.3.1.86 | - | -
(3R)-3-Hydroxybutanoyl-[acyl-carrier-protein] hydro-lyase | (R)-3-Hydroxyoctanoyl-[acyl-carrier protein] <=> H2O + (2E)-Octenoyl-[acp] | cytosol | 2.3.1.85, 2.3.1.86, 4.2.1.58, 4.2.1.59, 4.2.1.61 | - | -
Palmitate:CoA ligase (AMP-forming) | ATP + CoA + H+ + Palmitate => PPi + AMP + Palmitoyl-CoA | cytosol | 6.2.1.3 | - | -
(3R)-3-Hydroxybutanoyl-[acyl-carrier-protein] hydro-lyase | (R)-3-Hydroxybutanoyl-[acyl-carrier protein] <=> H2O + But-2-enoyl-[acyl-carrier protein] | cytosol | 4.2.1.58 | - | -
Dodecanoyl-[acyl-carrier-protein] hydrolase | H2O + Dodecanoyl-ACP => H+ + ddca + ACP | cytosol | 3.1.2.21, 3.1.2.14 | - | -
3oxoacyl-acp reductase (c18:0) | NADPH + H+ + 3-Oxostearoyl-[acp] => NADP + 3-Hydroxystearoyl-[acp] | cytosol | 1.1.1.100 | - | -
fatty-acyl-ACP hydrolase | H2O + Decanoyl-ACP => H+ + Decanoate + ACP | cytosol | 3.1.2.14, 3.1.2.- | - | -
fatty-acyl-ACP hydrolase | H2O + Octanoyl-ACP => H+ + octanoate + ACP | cytosol | 3.1.2.14, 3.1.2.- | - | -